# Two-component system - Arcobacter ellisii
KEGG pathway aell02020
Organism: Arcobacter ellisii (Prokaryotes > Bacteria > Campylobacterota > Arcobacter)
The steps and any description are KEGG's general ones. This genome's genes are matched to them by orthology.
Class: Environmental Information Processing > Signal transduction

[Interactions and regulation (reference wiring, genes placed by orthology)]
* glnD activates AELL_0344 [glnB]/AELL_0346 [glnB].
* Hydrogen is linked to AELL_1812 [hupU] (relation type not given).
* The complex of cheA + AELL_0059 [mcp] group (AELL_0059 [mcp], AELL_0263 [mcp], AELL_0269 [mcp], AELL_0272 [mcp], AELL_0535 [mcp], AELL_0891 [mcp], AELL_0941 [mcp], AELL_1011 [mcp], AELL_1294 [mcp], AELL_1339 [mcp], AELL_1386 [mcp], AELL_1649 [mcp], AELL_1767 [mcp], AELL_1858 [mcp], AELL_2113 [mcp], AELL_2138 [mcp], AELL_2227 [mcp], AELL_2230 [mcp], AELL_2398 [mcp], AELL_2406 [mcp], AELL_2419 [mcp], AELL_2421 [mcp], AELL_2824 [mcp]) + cheW activates cheY1/cheY2/AELL_1193 [cheY], cheB and cheV by phosphorylation.
* cheB inhibits AELL_0059 [mcp] group by demethylation.
* cheR activates AELL_0059 [mcp] group by methylation.

[Genes]
* phoB (AELL_0216): two-component system response regulator [K07657]
* pstS (AELL_0223): phosphate ABC transporter, periplasmic phosphate-binding protein [K02040]
* htrA (AELL_2625): periplasmic heat shock serine protease HtrA, Do family [K04771; EC 3.4.21.107]
* AELL_0119: outer membrane efflux protein, TolC family, putative CusC [K07796]
* AELL_0120: putative copper/silver efflux system, membrane fusion protein CusB [K07798]
* AELL_0121: CusA family copper/silver efflux pump [K07787]
* AELL_1693: putative flagellar protein [K02406]
* fla (AELL_2671): flagellin [K02406]
* motA (AELL_1173): flagellar motor stator protein [K02556]
* motAII (AELL_2366): flagellar motor stator protein [K02556]
* AELL_1947: two-component system response regulator [K07667]
* dnaA (AELL_0001): chromosomal replication initiator protein [K02313]
* dltA (AELL_1287): D-alanine--[D-alanyl carrier protein] ligase [K03367; EC 6.1.1.13]
* dltB (AELL_1286): peptidoglycan:teichoic acid D-alanyltransferase [K03739]
* dltD (AELL_1285): D-alanyl carrier protein:peptidoglycan D-alanyltransferase [K03740]
* phoR (AELL_0215): two-component system sensor histidine kinase [K18345; EC 2.7.13.3]
* AELL_0560: PAS sensor-containing two-component system histidine kinase [K02491; EC 2.7.13.3]
* AELL_2336: putative (3S)-malyl-CoA thioesterase [K01644; EC 4.1.3.34]
* AELL_2339: putative CoA ester lyase [K01644; EC 4.1.3.34]
* AELL_1083: major facilitator superfamily transporter [K08177]
* AELL_2021: BvgS-like domain-containing two-component system sensor histidine kinase/response regulator fusion protein [K07679; EC 2.7.13.3]
* glnD (AELL_0338): protein-P-II uridylyltransferase [K00990; EC 2.7.7.59]
* AELL_0344: nitrogen regulatory protein P-II, GlnB/GlnK [K04751]
* AELL_0346: nitrogen regulatory protein P-II, GlnB/GlnK [K04751]
* glnA (AELL_2477): glutamine synthetase [K01915; EC 6.3.1.2]
* nifA (AELL_0013): Nif-specific transcriptional regulator [K02584]
* rpoN (AELL_0029): RNA polymerase sigma54 factor [K03092]
* AELL_1812: [Ni-Fe] hydrogenase, small subunit [K23548; EC 1.12.99.6]
* hyaC (AELL_1808): [Ni-Fe] hydrogenase, cytochrome b subunit [K03620]
* cheR (AELL_1443): MCP protein methyltransferase [K00575; EC 2.1.1.80]
* AELL_0059: MCP-domain signal transduction protein [K03406]
* AELL_0263: MCP-domain signal transduction protein [K03406]
* AELL_0269: 4HB sensor-containing MCP-domain signal transduction protein [K03406]
* AELL_0272: MCP-domain signal transduction protein (DUF3365 domain) [K03406]
* AELL_0535: Cache sensor-containing MCP-domain signal transduction protein [K03406]
* AELL_0891: MCP-domain signal transduction protein (DUF3365 domain) [K03406]
* AELL_0941: 4HB sensor-containing MCP-domain signal transduction protein [K03406]
* AELL_1011: MCP-domain signal transduction protein [K03406]
* AELL_1294: MCP-domain signal transduction protein [K03406]
* AELL_1339: MCP-domain signal transduction protein [K03406]
* AELL_1386: Cache sensor-containing MCP-domain signal transduction protein (chemoreceptor zinc-binding domain) [K03406]
* AELL_1649: MCP-domain signal transduction protein [K03406]
* AELL_1767: MCP-domain signal transduction protein [K03406]
* AELL_1858: NIT sensor-containing MCP-domain signal transduction protein [K03406]
* AELL_2113: MCP-domain signal transduction protein [K03406]
* AELL_2138: Cache sensor-containing MCP-domain signal transduction protein [K03406]
* AELL_2227: MCP-domain signal transduction protein [K03406]
* AELL_2230: PAS sensor-containing MCP-domain signal transduction protein [K03406]
* AELL_2398: Cache sensor-containing MCP-domain signal transduction protein [K03406]
* AELL_2406: MCP-domain signal transduction protein [K03406]
* AELL_2419: NIT sensor-containing MCP-domain signal transduction protein [K03406]
* AELL_2421: 4HB sensor-containing MCP-domain signal transduction protein [K03406]
* AELL_2824: MCP-domain signal transduction protein [K03406]
* cheW (AELL_0566): purine-binding chemotaxis protein CheW [K03408]
* cheA (AELL_1442): chemotaxis sensory histidine kinase [K03407; EC 2.7.13.3]
* AELL_1193: two-component system response regulator [K03413]
* cheY1 (AELL_1441): chemotaxis regulatory protein [K03413]
* cheY2 (AELL_2381): chemotaxis regulatory protein [K03413]
* cheB (AELL_1445): MCP protein-glutamate methylesterase (signal receiver domain) [K03412; EC 3.1.1.61, 3.5.1.44]
* cheV (AELL_0805): chemotaxis signal transduction protein CheV [K03415]
* AELL_0083: TRAP transporter, substrate binding protein, DctP family [K11688]
* AELL_0099: TRAP transporter, substrate binding protein, DctP family [K11688]
* AELL_2213: TRAP transporter, substrate binding protein, DctP family [K11688]
* AELL_0082: TRAP transporter, small permease subunit [K11689]
* AELL_2214: TRAP transporter, small permease subunit [K11689]
* AELL_0081: TRAP transporter, large permease subunit [K11690]
* AELL_2215: TRAP transporter, large permease subunit [K11690]
* glsA (AELL_2849): glutaminase A [K01425; EC 3.5.1.2]
* petA (AELL_2524): ubiquinol cytochrome c oxidoreductase PetABC, [2Fe-2S] subunit [K00411; EC 7.1.1.8]
* petB (AELL_2525): ubiquinol cytochrome c oxidoreductase PetABC, cytochrome b subunit [K00412]
* petC (AELL_2526): ubiquinol cytochrome c oxidoreductase PetABC, membrane-bound cytochrome c subunit [K00413]
* cccA1 (AELL_0689): periplasmic monoheme cytochrome c553 [K08738]
* cccA2 (AELL_1270): periplasmic monoheme cytochrome c553 [K08738]
* AELL_0595: putative membrane protein [K00404; EC 7.1.1.9]
* ccoN (AELL_2570): cytochrome c oxidase CcoNOPQ, cbb3-type, subunit I [K00404; EC 7.1.1.9]
* ccoO (AELL_2569): cytochrome c oxidase CcoNOPQ, cbb3-type, membrane-bound monoheme cytochrome c subunit II [K00405]
* ccoQ (AELL_2568): cytochrome c oxidase CcoNOPQ, cbb3-type, subunit IV [K00407]
* ccoP (AELL_2567): cytochrome c oxidase CcoNOPQ, cbb3-type, membrane-bound monoheme cytochrome c subunit III [K00406]
* cioA (AELL_1346): cyanide-insensitive cytochrome oxidase CioAB, subunit I [K00425; EC 7.1.1.7]
* cioB (AELL_1345): cyanide-insensitive cytochrome oxidase CioAB, subunit II [K00426; EC 7.1.1.7]
* AELL_0407: RND family efflux system, outer membrane channel protein, TolC family [K12340]
* AELL_0850: RND family efflux system, outer membrane channel protein, TolC family [K12340]
* AELL_0963: RND family efflux system, outer membrane channel protein, TolC family [K12340]
* AELL_1133: RND family efflux system, outer membrane channel protein, TolC family [K12340]
* AELL_2097: RND family efflux system, outer membrane channel protein, TolC family [K12340]
* AELL_0750: low molecular weight protein-tyrosine-phosphatase [K25307; EC 3.1.3.48]
